EMBL GEMs Hydrogenophaga palleronii NBRC 102513: Nucleotides
Organism: Hydrogenophaga palleronii NBRC 102513
3 reactions and 1 gene.
The model file names no subsystems; reactions are grouped by the subsystem or pathway that their identifiers have in BiGG, VMH, KEGG or MetaCyc, so a group may be only a fragment of its pathway.

reaction | equation | compartment | EC | gene rule | PMID
Adenylate kinase (d form) | DAMP + DATP <=> 2 DADP | cytosol | - | - | -
Adenylate kinase | CMP + CTP <=> 2 CDP | cytosol | - | WP_066265359.1 | -
Adenylate kinase | CTP + DCMP <=> CDP + DCDP | cytosol | - | WP_066265359.1 | -